A KEGG organism pathway
Organism: Granulicella tundricola (Prokaryotes > Bacteria > Acidobacteriota > Granulicella)
Genes are placed on KEGG's reference pathway by orthology. The organism may not use every step.

[Interactions and regulation (reference wiring, genes placed by orthology)]
* AciX9_2634 [moaD] group (AciX9_2634 [moaD], AciX9_1415 [moaD], AciX9_2864 [moaD], AciX9_1064 [moaD]) binds AciX9_2645 [moeB]/AciX9_2865 [moeZR].
* AciX9_0987 [iscS]/AciX9_3685 [iscS] activates AciX9_2645 [moeB]/AciX9_2865 [moeZR].

[Genes]
* AciX9_0987: Cysteine desulfurase [K04487; EC 2.8.1.7]
* AciX9_3685: Cysteine desulfurase [K04487; EC 2.8.1.7]
* AciX9_0977: tRNA (5-methylaminomethyl-2-thiouridylate)-methyltransferase [K00566; EC 2.8.1.13]
* AciX9_0546: molybdenum cofactor biosynthesis protein A [K03639; EC 4.1.99.22]
* AciX9_2634: MoaD family protein [K03636]
* AciX9_1415: thiamineS protein [K03636]
* AciX9_2864: thiamineS protein [K03636]
* AciX9_1064: hypothetical protein [K03636]
* AciX9_2645: UBA/THIF-type NAD/FAD binding protein [K21029; EC 2.7.7.80]
* AciX9_2865: UBA/THIF-type NAD/FAD binding protein [K21147; EC 2.7.7.80, 2.7.7.-, 2.8.1.11, 2.8.1.-]
* AciX9_0832: molybdenum cofactor biosynthesis protein C [K03637; EC 4.6.1.17]
* AciX9_2190: thiamine biosynthesis protein ThiS [K03154]

The pathway described above: Sulfur relay system - Granulicella tundricola
KEGG pathway acm04122
Class: Genetic Information Processing > Folding, sorting and degradation
